A KEGG organism pathway
Organism: Caldanaerobacter subterraneus subsp. tengcongensis (Prokaryotes > Bacteria > Clostridia > Caldanaerobacter)
Genes are placed on KEGG's reference pathway by orthology. The organism may not use every step.

Interactions and regulation (reference wiring, genes placed by orthology)
CheY activates CheY7 by phosphorylation.

Genes
Hfq (TTE1360): uncharacterized ACR, host factor I protein [K03666]
TrpE (TTE1583): Anthranilate/para-aminobenzoate synthases component I [K01657; EC 4.1.3.27]
PabA (TTE1582): Anthranilate/para-aminobenzoate synthases component II [K01658; EC 4.1.3.27]
CaiC (TTE1960): Acyl-CoA synthetases (AMP-forming)/AMP-acid ligases II [K01897; EC 6.2.1.3]
Crp2 (TTE2773): cAMP-binding domains - Catabolite gene activator and regulatory subunit of cAMP-dependent protein kinases [K10914]
Crp (TTE1614): cAMP-binding domains - Catabolite gene activator and regulatory subunit of cAMP-dependent protein kinases [K10914]
TTE0563: hypothetical protein [K07813]
OppA5 (TTE0609): ABC-type dipeptide/oligopeptide/nickel transport systems, periplasmic components [K15580]
OppA6 (TTE0611): ABC-type dipeptide/oligopeptide/nickel transport systems, periplasmic components [K15580]
OppA2 (TTE0208): ABC-type dipeptide/oligopeptide/nickel transport systems, periplasmic components [K15580]
OppA8 (TTE1552): ABC-type dipeptide/oligopeptide/nickel transport systems, periplasmic components [K15580]
DppB4 (TTE0612): ABC-type dipeptide/oligopeptide/nickel transport systems, permease components [K15581]
DppC4 (TTE0613): ABC-type dipeptide/oligopeptide/nickel transport systems, permease components [K15582]
DppD4 (TTE0614): ABC-type dipeptide/oligopeptide/nickel transport system, ATPase component [K15583]
OppF4 (TTE0615): ABC-type dipeptide/oligopeptide/nickel transport system, ATPase component [K10823]
OppA10 (TTE2522): ABC-type dipeptide/oligopeptide/nickel transport systems, periplasmic components [K02035]
OppA4 (TTE0350): ABC-type dipeptide/oligopeptide/nickel transport systems, periplasmic components [K02035]
OppA9 (TTE1915): ABC-type dipeptide/oligopeptide/nickel transport systems, periplasmic components [K02035]
OppA (TTE0054): ABC-type dipeptide/oligopeptide/nickel transport systems, periplasmic components [K02035]
OppA3 (TTE0231): ABC-type dipeptide/oligopeptide/nickel transport systems, periplasmic components [K02035]
OppA7 (TTE0878): ABC-type dipeptide/oligopeptide/nickel transport systems, periplasmic components [K02035]
DppB6 (TTE2523): ABC-type dipeptide/oligopeptide/nickel transport systems, permease components [K02033]
DppB5 (TTE1914): ABC-type dipeptide/oligopeptide/nickel transport systems, permease components [K02033]
DppB (TTE0055): ABC-type dipeptide/oligopeptide/nickel transport systems, permease components [K02033]
DppB2 (TTE0225): ABC-type dipeptide/oligopeptide/nickel transport systems, permease components [K02033]
DppB3 (TTE0351): ABC-type dipeptide/oligopeptide/nickel transport systems, permease components [K02033]
DppC6 (TTE2524): ABC-type dipeptide/oligopeptide/nickel transport systems, permease components [K02034]
DppC5 (TTE1913): ABC-type dipeptide/oligopeptide/nickel transport systems, permease components [K02034]
DppC3 (TTE0352): ABC-type dipeptide/oligopeptide/nickel transport systems, permease components [K02034]
DppC (TTE0056): ABC-type dipeptide/oligopeptide/nickel transport systems, permease components [K02034]
DppC2 (TTE0226): ABC-type dipeptide/oligopeptide/nickel transport systems, permease components [K02034]
DppD3 (TTE0353): ABC-type dipeptide/oligopeptide/nickel transport system, ATPase component [K02031]
DppD (TTE0057): ABC-type dipeptide/oligopeptide/nickel transport system, ATPase component [K02031]
DppD2 (TTE0227): ABC-type dipeptide/oligopeptide/nickel transport system, ATPase component [K02031]
DppD5 (TTE1912): ABC-type dipeptide/oligopeptide/nickel transport system, ATPase component [K02031]
DppD6 (TTE2525): ABC-type dipeptide/oligopeptide/nickel transport system, ATPase component [K02031]
OppF3 (TTE0354): ABC-type dipeptide/oligopeptide/nickel transport system, ATPase component [K02032]
OppF (TTE0058): ABC-type dipeptide/oligopeptide/nickel transport system, ATPase component [K02032]
OppF2 (TTE0228): ABC-type dipeptide/oligopeptide/nickel transport system, ATPase component [K02032]
OppF5 (TTE1911): ABC-type dipeptide/oligopeptide/nickel transport system, ATPase component [K02032]
OppF6 (TTE2526): ABC-type dipeptide/oligopeptide/nickel transport system, ATPase component [K02032]
YidC (TTE2799): Preprotein translocase subunit YidC [K03217]
SecE (TTE2308): Preprotein translocase subunit SecE [K03073]
TTE1758: hypothetical protein [K03075]
SecY (TTE2272): Preprotein translocase subunit SecY [K03076]
YajC (TTE1184): Preprotein translocase subunit YajC [K03210]
SecA (TTE0522): Preprotein translocase subunit SecA (ATPase, RNA helicase) [K03070; EC 7.4.2.8]
FtsY (TTE1464): Signal recognition particle GTPase [K03110]
Ffh (TTE1462): Signal recognition particle GTPase [K03106; EC 3.6.5.4]
CheY (TTE0136): CheY-like receiver domains [K02490]
CheY7 (TTE1304): CheY-like receiver domains [K07699]
NrfG2 (TTE0787): TPR-repeat-containing proteins [K20480]
NrfG3 (TTE1138): TPR-repeat-containing proteins [K20480]

The pathway described above: Quorum sensing - Caldanaerobacter subterraneus subsp. tengcongensis
KEGG pathway tte02024
Class: Cellular Processes > Cellular community - prokaryotes

Quorum sensing (QS) is a regulatory system that allows bacteria to share information about cell density and adjust gene expression accordingly. All QS bacteria produce and release chemical signal molecules called autoinducers (AIs) that increase in concentration as a function of cell density. The most commonly studied AIs belong to one of the following three categories: acylated homoserine lactones, also referred to as AI-1, used by Gram-negative bacteria; peptide signals, used by Gram-positive bacteria; and AI-2, used by both Gram-negative and Gram-positive bacteria. QS can be divided into at least 4 steps: production of AIs by the bacterial cell; release of AIs, either actively or passively, into the surrounding environment; recognition of AIs by specific receptors; and leading to changes in gene regulation once they exceed a threshold concentration. The processes controlled by QS include virulence, competence, conjugation, antibiotic production, motility, sporulation, and biofilm formation.
